Urea cycle in Sediminibacillus halophilus

Class: Nitrogen metabolism. Proteins placed by automatic annotation (unreviewed entries).

Sub-pathway: L-ornithine and urea from L-arginine
Step 1 of 1: arginase (EC 3.5.3.1). Genes: SAMN05216244_3815 (A0A1G9XBC9)
  L-arginine + H2O = urea + L-ornithine [RHEA:20569]
